Propanoate metabolism - Hemicordylus capensis (graceful crag lizard)
KEGG pathway hcg00640
Organism: Hemicordylus capensis (graceful crag lizard) (Eukaryotes > Animals > Reptiles > Squamata)
Projected from a reference pathway through KEGG orthologs, so not all of it need apply to this organism.
Class: Metabolism > Carbohydrate metabolism

[Propanoyl-CoA metabolism, propanoyl-CoA => succinyl-CoA (module M00741, complete in this genome)]
(1) Propanoyl-CoA => (S)-Methylmalonyl-CoA. ATP + Propanoyl-CoA + HCO3- <=> ADP + Orthophosphate + (S)-Methylmalonyl-CoA (R01859, EC 6.4.1.3). Catalysed by propionyl-CoA carboxylase alpha subunit: PCCA (128350128); propionyl-CoA carboxylase beta subunit: PCCB (128351079).
(2) (S)-Methylmalonyl-CoA <=> (R)-Methylmalonyl-CoA. (R)-Methylmalonyl-CoA <=> (S)-Methylmalonyl-CoA (R02765, EC 5.1.99.1). Catalysed by methylmalonyl-CoA/ethylmalonyl-CoA epimerase: MCEE (128335203).
(3) (R)-Methylmalonyl-CoA <=> Succinyl-CoA (R00833, EC 5.4.99.2). Catalysed by methylmalonyl-CoA mutase: MMUT (128339753).

[Malonate semialdehyde pathway, propanoyl-CoA => acetyl-CoA (module M00013, partly present)]
(1) Propanoyl-CoA <=> Propenoyl-CoA. Electron-transferring flavoprotein + Propanoyl-CoA <=> Reduced electron-transferring flavoprotein + Propenoyl-CoA (R04432, EC 1.3.8.1). Catalysed by butyryl-CoA dehydrogenase: ACADS (128338264). Alternatively: Propanoyl-CoA + Oxygen <=> Propenoyl-CoA + Hydrogen peroxide (R12356, EC 1.3.3.6). Catalysed by acyl-CoA oxidase: ACOX3 (128327754), ACOX1 (128346253).
(2) Propenoyl-CoA <=> 3-Hydroxypropionyl-CoA. 3-Hydroxypropionyl-CoA <=> Propenoyl-CoA + H2O (R03045, EC 4.2.1.17). Catalysed by enoyl-CoA hydratase: ECHS1 (128351789); enoyl-CoA hydratase / 3-hydroxyacyl-CoA dehydrogenase / 3,2-trans-enoyl-CoA isomerase: EHHADH (128351913); enoyl-CoA hydratase / long-chain 3-hydroxyacyl-CoA dehydrogenase: HADHA (128325060).
(3) 3-Hydroxypropionyl-CoA => 3-Hydroxypropanoate. 3-Hydroxypropanoate + CoA <=> 3-Hydroxypropionyl-CoA + H2O (R03158, EC 3.1.2.4). Catalysed by 3-hydroxyisobutyryl-CoA hydrolase: HIBCH (128335290).
(4) 3-Hydroxypropanoate <=> 3-Oxopropanoate. Reaction R01608. No gene is listed for this step.
(5) 3-Oxopropanoate => Acetyl-CoA. 3-Oxopropanoate + CoA + NAD+ <=> Acetyl-CoA + CO2 + NADH + H+ (R00705, EC 1.2.1.18, 1.2.1.27). Catalysed by malonate-semialdehyde dehydrogenase (acetylating) / methylmalonate-semialdehyde dehydrogenase: ALDH6A1 (128330676). Alternatively: 3-Oxopropanoate + CoA + NADP+ <=> Acetyl-CoA + CO2 + NADPH + H+ (R00706, EC 1.2.1.18). Catalysed by malonate-semialdehyde dehydrogenase (acetylating) / methylmalonate-semialdehyde dehydrogenase: ALDH6A1.

[Further reactions]
* Propanoyl-CoA <=> Propionyladenylate. Propionyladenylate + CoA <=> AMP + Propanoyl-CoA (R00926, EC 6.2.1.1, 6.2.1.17). Catalysed by acetyl-CoA synthetase: ACSS1 (128322414), ACSS2 (128323791), 128328325; propionyl-CoA synthetase: ACSS3 (128327010).
* Propionyladenylate <=> Propanoate. ATP + Propanoate <=> Diphosphate + Propionyladenylate (R01354, EC 6.2.1.1, 6.2.1.17). Catalysed by acetyl-CoA synthetase: ACSS1, ACSS2, 128328325; propionyl-CoA synthetase: ACSS3.
* Thiamin diphosphate + 2-Oxobutanoate => 2-(alpha-Hydroxypropyl)thiamine diphosphate. 2-Oxobutanoate + Thiamin diphosphate <=> 2-(alpha-Hydroxypropyl)thiamine diphosphate + CO2 (R10996, EC 1.2.4.4). Catalysed by 2-oxoisovalerate dehydrogenase E1 component subunit alpha: BCKDHA (128332605); 2-oxoisovalerate dehydrogenase E1 component subunit beta: BCKDHB (128341034).
* 2-(alpha-Hydroxypropyl)thiamine diphosphate + Enzyme N6-(lipoyl)lysine <=> Enzyme N6-(S-propyldihydrolipoyl)lysine + Thiamin diphosphate (R10997, EC 1.2.4.4). Catalysed by 2-oxoisovalerate dehydrogenase E1 component subunit alpha: BCKDHA; 2-oxoisovalerate dehydrogenase E1 component subunit beta: BCKDHB.
* Enzyme N6-(S-propyldihydrolipoyl)lysine => Enzyme N6-(dihydrolipoyl)lysine + Propanoyl-CoA. Propanoyl-CoA + Enzyme N6-(dihydrolipoyl)lysine <=> CoA + Enzyme N6-(S-propyldihydrolipoyl)lysine (R10998, EC 2.3.1.168). Catalysed by 2-oxoisovalerate dehydrogenase E2 component (dihydrolipoyl transacylase): DBT (128324374).
* Enzyme N6-(dihydrolipoyl)lysine => Enzyme N6-(lipoyl)lysine. Enzyme N6-(dihydrolipoyl)lysine + NAD+ <=> Enzyme N6-(lipoyl)lysine + NADH + H+ (R07618, EC 1.8.1.4). Catalysed by dihydrolipoyl dehydrogenase: DLD (128326323).
* beta-Alanine <=> 3-Oxopropanoate. beta-Alanine + 2-Oxoglutarate <=> 3-Oxopropanoate + L-Glutamate (R00908, EC 2.6.1.19). Catalysed by 4-aminobutyrate aminotransferase / (S)-3-amino-2-methylpropionate transaminase: ABAT (128336464).
* Acetyl-CoA => Malonyl-CoA. ATP + Acetyl-CoA + HCO3- <=> ADP + Orthophosphate + Malonyl-CoA (R00742, EC 6.4.1.2). Catalysed by acetyl-CoA carboxylase / biotin carboxylase 2: ACACB (128338024); acetyl-CoA carboxylase / biotin carboxylase 1: ACACA (128335949).
* Malonyl-CoA => Acetyl-CoA. Malonyl-CoA <=> Acetyl-CoA + CO2 (R00233, EC 4.1.1.9). Catalysed by malonyl-CoA decarboxylase: MLYCD (128334215).
* (S)-Methylmalonyl-CoA => Propanoyl-CoA. (S)-Methylmalonyl-CoA <=> Propanoyl-CoA + CO2 (R00923, EC 4.1.1.-). Catalysed by ethylmalonyl-CoA/methylmalonyl-CoA decarboxylase: ECHDC1 (128340517).
* (S)-Methylmalonate semialdehyde => Propanoyl-CoA. (S)-Methylmalonate semialdehyde + CoA + NAD+ <=> Propanoyl-CoA + CO2 + NADH + H+ (R00935, EC 1.2.1.27). Catalysed by malonate-semialdehyde dehydrogenase (acetylating) / methylmalonate-semialdehyde dehydrogenase: ALDH6A1.
* Succinate <=> Succinyl-CoA. GTP + Succinate + CoA <=> GDP + Orthophosphate + Succinyl-CoA (R00432, EC 6.2.1.4). Catalysed by succinyl-CoA synthetase alpha subunit: SUCLG1 (128328123); succinyl-CoA synthetase beta subunit: 128329357, 128329358, SUCLA2 (128339764), SUCLG2 (128346240).
* 2-Hydroxybutanoic acid <=> 2-Oxobutanoate. 2-Hydroxybutanoic acid + NAD+ <=> 2-Oxobutanoate + NADH + H+ (R01000, EC 1.1.1.27). Catalysed by L-lactate dehydrogenase: LDHB (128327595), 128341038.

[Modules complete in this genome]
* Propanoyl-CoA metabolism, propanoyl-CoA => succinyl-CoA (M00741)
